Organism: Conchiformibius steedae. Proteins placed by automatic annotation (unreviewed entries).

Sub-pathway: L-glutamate 5-semialdehyde from L-glutamate
Step 1 of 2: glutamate 5-kinase (EC 2.7.2.11). Genes: proB (EII21_05305, A0A3P2A635)
  L-glutamate + ATP = L-glutamyl 5-phosphate + ADP [RHEA:14877]
Step 2 of 2: glutamate-5-semialdehyde dehydrogenase (EC 1.2.1.41). Genes: proA (EII21_07790, A0A3P2A4B5)
  L-glutamate 5-semialdehyde + phosphate + NADP(+) = L-glutamyl 5-phosphate + NADPH + H(+) [RHEA:19541]

Sub-pathway: L-proline from L-glutamate 5-semialdehyde
Step 1 of 1: pyrroline-5-carboxylate reductase (EC 1.5.1.2). Genes: proC (EII21_08580, A0A3P2A291)
  L-proline + NAD(+) = (S)-1-pyrroline-5-carboxylate + NADH + 2 H(+) [RHEA:14105]
  L-proline + NADP(+) = (S)-1-pyrroline-5-carboxylate + NADPH + 2 H(+) [RHEA:14109]

Pathway: L-proline biosynthesis (amino-acid biosynthesis) in Conchiformibius steedae.
